One carbon pool by folate - Solanum lycopersicum (tomato)
KEGG pathway sly00670
Organism: Solanum lycopersicum (tomato) (Eukaryotes > Plants > Eudicots > Nightshade family)
Projected from a reference pathway through KEGG orthologs, so not all of it need apply to this organism.
Class: Metabolism > Metabolism of cofactors and vitamins

C1-unit interconversion, prokaryotes (module M00140, partly present):
Step 1: Tetrahydrofolate <=> 5,10-Methylenetetrahydrofolate. 5,10-Methylenetetrahydrofolate + Glycine + H2O <=> Tetrahydrofolate + L-Serine (R00945, EC 2.1.2.1). Catalysed by glycine hydroxymethyltransferase: 101250548, 101254439, 101256090, 101264818, 101259725, 101267301, 101263138.
Step 2: 5,10-Methylenetetrahydrofolate <=> 5,10-Methenyltetrahydrofolate. Reaction R01220. No gene is listed for this step.
Step 3: 5,10-Methenyltetrahydrofolate <=> 10-Formyltetrahydrofolate. Reaction R01655. No gene is listed for this step.
Step 4: 10-Formyltetrahydrofolate <=> Tetrahydrofolate. Tetrahydrofolate + Formate + ATP <=> ADP + Orthophosphate + 10-Formyltetrahydrofolate (R00943, EC 6.3.4.3). Catalysed by formate--tetrahydrofolate ligase: 101265950.

Further reactions:
  Tetrahydrofolate <=> 5,10-Methylenetetrahydrofolate. [Protein]-S8-aminomethyldihydrolipoyllysine + Tetrahydrofolate <=> Dihydrolipoylprotein + 5,10-Methylenetetrahydrofolate + Ammonia (R04125, EC 2.1.2.10). Catalysed by glycine cleavage system T protein (aminomethyltransferase): 101249137.
  5,10-Methylenetetrahydrofolate <=> Dihydrofolate. dUMP + 5,10-Methylenetetrahydrofolate <=> Dihydrofolate + dTMP (R02101, EC 2.1.1.45). Catalysed by dihydrofolate reductase / thymidylate synthase: 101267455.
  Dihydrofolate <=> Tetrahydrofolate. Tetrahydrofolate + NAD+ <=> Dihydrofolate + NADH + H+ (R00936, EC 1.5.1.3). Catalysed by dihydrofolate reductase / thymidylate synthase: 101267455.
  Dihydrofolate <=> Tetrahydrofolate. Tetrahydrofolate + NADP+ <=> Dihydrofolate + NADPH + H+ (R00939, EC 1.5.1.3). Catalysed by dihydrofolate reductase / thymidylate synthase: 101267455.
  5,10-Methylenetetrahydrofolate => 5-Methyltetrahydrofolate. 5-Methyltetrahydrofolate + NAD+ <=> 5,10-Methylenetetrahydrofolate + NADH + H+ (R07168, EC 1.5.1.54). Catalysed by methylenetetrahydrofolate reductase (NADH): 101261413, 101255258.
  5,10-Methenyltetrahydrofolate => Folinic acid. Folinic acid <=> 5,10-Methenyltetrahydrofolate + H2O (R02300, EC 2.1.2.10). Catalysed by glycine cleavage system T protein (aminomethyltransferase): 101249137.
  Folinic acid => 5,10-Methenyltetrahydrofolate. ATP + Folinic acid + H+ <=> ADP + Orthophosphate + 5,10-Methenyltetrahydrofolate (R02301, EC 6.3.3.2). Catalysed by 5-formyltetrahydrofolate cyclo-ligase: 101249350, 543718.
  5,10-Methenyltetrahydrofolate => Tetrahydrofolate. 5'-Phosphoribosylglycinamide + 5,10-Methenyltetrahydrofolate + H2O <=> 5'-Phosphoribosyl-N-formylglycinamide + Tetrahydrofolate (R04326, EC 2.1.2.2). Catalysed by phosphoribosylglycinamide formyltransferase: 101252648.
  10-Formyltetrahydrofolate => Tetrahydrofolate. 10-Formyltetrahydrofolate + H2O <=> Formate + Tetrahydrofolate (R00944, EC 3.5.1.10). Catalysed by formyltetrahydrofolate deformylase: 101251299, 101259867.
  10-Formyltetrahydrofolate => Tetrahydrofolate. L-Methionyl-tRNA + 10-Formyltetrahydrofolate <=> Tetrahydrofolate + N-Formylmethionyl-tRNA (R03940, EC 2.1.2.9). Catalysed by methionyl-tRNA formyltransferase: 101261082.
  10-Formyltetrahydrofolate <=> Tetrahydrofolate. 10-Formyltetrahydrofolate + 5'-Phosphoribosylglycinamide <=> Tetrahydrofolate + 5'-Phosphoribosyl-N-formylglycinamide (R04325, EC 2.1.2.2). Catalysed by phosphoribosylglycinamide formyltransferase: 101252648.
  10-Formyltetrahydrofolate <=> Tetrahydrofolate. 10-Formyltetrahydrofolate + 1-(5'-Phosphoribosyl)-5-amino-4-imidazolecarboxamide <=> Tetrahydrofolate + 1-(5'-Phosphoribosyl)-5-formamido-4-imidazolecarboxamide (R04560, EC 2.1.2.3). Catalysed by phosphoribosylaminoimidazolecarboxamide formyltransferase / IMP cyclohydrolase: IMPCHase (100316897).
  Folate => Tetrahydrofolate. Tetrahydrofolate + 2 NAD+ <=> Folate + 2 NADH + 2 H+ (R00937, EC 1.5.1.3). Catalysed by dihydrofolate reductase / thymidylate synthase: 101267455.
  Folate => Tetrahydrofolate. Tetrahydrofolate + 2 NADP+ <=> Folate + 2 NADPH + 2 H+ (R00940, EC 1.5.1.3). Catalysed by dihydrofolate reductase / thymidylate synthase: 101267455.
  Folate <=> Dihydrofolate. Dihydrofolate + NAD+ <=> Folate + NADH + H+ (R02235, EC 1.5.1.3). Catalysed by dihydrofolate reductase / thymidylate synthase: 101267455.
  Folate <=> Dihydrofolate. Dihydrofolate + NADP+ <=> Folate + NADPH + H+ (R02236, EC 1.5.1.3). Catalysed by dihydrofolate reductase / thymidylate synthase: 101267455.

Modules complete in this genome:
  Betaine biosynthesis, choline => betaine (M00555)
  Glycine cleavage system (M00621)
